A KEGG organism pathway
Organism: Marivirga tractuosa (Prokaryotes > Bacteria > Bacteroidota > Marivirga)
Derived from the reference map by orthology, which does not show that the pathway is active here.

## Genes
- Ftrac_3061: enolase [K01689; EC 4.2.1.11]
- Ftrac_0215: polyribonucleotide nucleotidyltransferase [K00962; EC 2.7.7.8]
- Ftrac_1871: DEAD/DEAH box helicase domain protein [K11927; EC 5.6.2.7]
- Ftrac_3228: DEAD/DEAH box helicase domain protein [K11927; EC 5.6.2.7]
- Ftrac_2268: DEAD/DEAH box helicase domain protein [K11927; EC 5.6.2.7]
- Ftrac_0489: DEAD/DEAH box helicase domain protein [K11927; EC 5.6.2.7]
- Ftrac_1053: RNAse R [K12573; EC 3.1.13.1]
- Ftrac_0917: DEAD/DEAH box helicase domain protein [K05592; EC 5.6.2.7]
- Ftrac_0488: DEAD/DEAH box helicase domain protein [K05592; EC 5.6.2.7]
- Ftrac_3227: DEAD/DEAH box helicase domain protein [K05592; EC 5.6.2.7]
- Ftrac_3348: ATP-dependent DNA helicase RecQ [K03654; EC 5.6.2.4]
- Ftrac_1364: ATP-dependent DNA helicase RecQ [K03654; EC 5.6.2.4]
- Ftrac_2790: transcription termination factor Rho [K03628]
- Ftrac_2866: metal dependent phosphohydrolase [K18682; EC 3.1.-.-]
- Ftrac_3083: 6-phosphofructokinase [K00850; EC 2.7.1.11]
- Ftrac_0899: 6-phosphofructokinase [K00850; EC 2.7.1.11]
- Ftrac_1865: chaperone protein DnaK [K04043]
- Ftrac_0861: chaperonin GroEL [K04077; EC 5.6.1.7]
- Ftrac_0301: Polyphosphate kinase [K00937; EC 2.7.4.1]
- Ftrac_3402: polynucleotide adenylyltransferase/metal dependent phosphohydrolase [K00970; EC 2.7.7.19]

The pathway described above: RNA degradation - Marivirga tractuosa
KEGG pathway mtt03018
Class: Genetic Information Processing > Folding, sorting and degradation

The correct processing, quality control and turnover of cellular RNA molecules are critical to many aspects in the expression of genetic information. In eukaryotes, two major pathways of mRNA decay exist and both pathways are initiated by poly(A) shortening of the mRNA. In the 5' to 3' pathway, this is followed by decapping which then permits the 5' to 3' exonucleolytic degradation of transcripts. In the 3' to 5' pathway, the exosome, a large multisubunit complex, plays a key role. The exosome exists in archaeal cells, too. In bacteria, endoribonuclease E, a key enzyme involved in RNA decay and processing, organizes a protein complex called degradosome. RNase E or R interacts with the phosphate-dependent exoribonuclease polynucleotide phosphorylase, DEAD-box helicases, and additional factors in the RNA-degrading complex.
